Porphyrin metabolism - Streptomyces gilvosporeus
KEGG pathway sgv00860
Organism: Streptomyces gilvosporeus (Prokaryotes > Bacteria > Actinomycetota > Streptomyces)
Projected from a reference pathway through KEGG orthologs, so not all of it need apply to this organism.
Class: Metabolism > Metabolism of cofactors and vitamins

Porphyrins are a group of chemical compounds with the backbone ring structure consisting of four linked pyrrole units. Metal complexes of porphyrins, as well as those of corrinoids with the one-carbon shorter ring structure, play important biological roles. They include iron-containing heme, magnesium-containing chlorophyll, nickel-containing coenzyme F430 and cobalt-containing cobamide (such as vitamin B12 coenzyme) as shown in this map.

Heme biosynthesis, plants and bacteria, glutamate => heme (module M00121, complete in this genome)
Step 1: L-Glutamate => L-Glutamyl-tRNA(Glu). tRNA(Glu) + L-Glutamate + ATP <=> L-Glutamyl-tRNA(Glu) + Diphosphate + AMP (R05578, EC 6.1.1.17). Catalysed by glutamyl-tRNA synthetase: B1H19_04160, B1H19_28385.
Step 2: L-Glutamyl-tRNA(Glu) => (S)-4-Amino-5-oxopentanoate. L-Glutamyl-tRNA(Glu) + NADPH + H+ <=> (S)-4-Amino-5-oxopentanoate + tRNA(Glu) + NADP+ (R04109, EC 1.2.1.70). Catalysed by glutamyl-tRNA reductase: B1H19_19680.
Step 3: (S)-4-Amino-5-oxopentanoate => 5-Aminolevulinate. 5-Aminolevulinate <=> (S)-4-Amino-5-oxopentanoate (R02272, EC 5.4.3.8). Catalysed by glutamate-1-semialdehyde 2,1-aminomutase: B1H19_04570, B1H19_19540.
Step 4: 5-Aminolevulinate => Porphobilinogen. 2 5-Aminolevulinate <=> Porphobilinogen + 2 H2O (R00036, EC 4.2.1.24). Catalysed by porphobilinogen synthase: B1H19_19655.
Step 5: Porphobilinogen => Hydroxymethylbilane. 4 Porphobilinogen + H2O <=> Hydroxymethylbilane + 4 Ammonia (R00084, EC 2.5.1.61). Catalysed by hydroxymethylbilane synthase: B1H19_19675, B1H19_07170.
Step 6: Hydroxymethylbilane => Uroporphyrinogen III. Hydroxymethylbilane <=> Uroporphyrinogen III + H2O (R03165, EC 4.2.1.75). Catalysed by uroporphyrinogen-III synthase: B1H19_16370; uroporphyrinogen III methyltransferase / synthase: B1H19_19670.
Step 7: Uroporphyrinogen III => Coproporphyrinogen III. Uroporphyrinogen III <=> Coproporphyrinogen III + 4 CO2 (R03197, EC 4.1.1.37). Catalysed by uroporphyrinogen decarboxylase: B1H19_30530.
Step 8: Coproporphyrinogen III => Protoporphyrinogen IX. Coproporphyrinogen III + 2 S-Adenosyl-L-methionine <=> Protoporphyrinogen IX + 2 CO2 + 2 L-Methionine + 2 5'-Deoxyadenosine (R06895, EC 1.3.98.3). Catalysed by oxygen-independent coproporphyrinogen III oxidase: B1H19_29875.
Step 9: Protoporphyrinogen IX => Protoporphyrin. Protoporphyrinogen IX + 3 Oxygen <=> Protoporphyrin + 3 Hydrogen peroxide (R03222, EC 1.3.3.4). Catalysed by protoporphyrinogen/coproporphyrinogen III oxidase: B1H19_30545.
Step 10: Protoporphyrin => Heme. Protoporphyrin + Fe2+ <=> Heme + 2 H+ (R00310, EC 4.98.1.1). Catalysed by protoporphyrin/coproporphyrin ferrochelatase: B1H19_29955.

Cobalamin biosynthesis, cobyrinate a,c-diamide => cobalamin (module M00122, complete in this genome)
Step 1: Cob(II)yrinate a,c diamide => Adenosyl cobyrinate a,c diamide. 2 ATP + 2 Cob(II)yrinate a,c diamide + [Reduced NADPH---hemoprotein reductase] <=> 2 Triphosphate + 2 Adenosyl cobyrinate a,c diamide + [Oxidized NADPH---hemoprotein reductase] (R12184, EC 2.5.1.17). Catalysed by cob(I)alamin adenosyltransferase: B1H19_27560; cob(I)alamin adenosyltransferase: B1H19_11380.
Step 2: Adenosyl cobyrinate a,c diamide => Adenosyl cobyrinate hexaamide. Adenosyl cobyrinate a,c diamide + 4 L-Glutamine + 4 ATP + 4 H2O <=> Adenosyl cobyrinate hexaamide + 4 L-Glutamate + 4 Orthophosphate + 4 ADP (R05225, EC 6.3.5.10). Catalysed by adenosylcobyric acid synthase: B1H19_11370.
Step 3: Adenosyl cobyrinate hexaamide => Adenosyl cobinamide. ATP + Adenosyl cobyrinate hexaamide + (R)-1-Aminopropan-2-ol <=> ADP + Orthophosphate + Adenosyl cobinamide (R07302, EC 6.3.1.10). Catalysed by adenosylcobinamide-phosphate synthase: B1H19_11365.
Step 4: Adenosyl cobinamide => Adenosyl cobinamide phosphate. Adenosyl cobinamide + ATP <=> Adenosyl cobinamide phosphate + ADP (R05221, EC 2.7.1.156). Catalysed by adenosylcobinamide kinase / adenosylcobinamide-phosphate guanylyltransferase: B1H19_12770. Alternatively: Adenosyl cobinamide + GTP <=> Adenosyl cobinamide phosphate + GDP (R06558, EC 2.7.1.156). Catalysed by adenosylcobinamide kinase / adenosylcobinamide-phosphate guanylyltransferase: B1H19_12770.
  Alternative to steps 3-4: Adenosyl cobyrinate hexaamide => Adenosyl cobinamide phosphate. Adenosyl cobyrinate hexaamide + D-1-Aminopropan-2-ol O-phosphate + ATP <=> Adenosyl cobinamide phosphate + ADP + Orthophosphate (R06529, EC 6.3.1.10). Catalysed by adenosylcobinamide-phosphate synthase: B1H19_11365.
Step 5: Adenosyl cobinamide phosphate => Adenosine-GDP-cobinamide. Adenosyl cobinamide phosphate + GTP <=> Adenosine-GDP-cobinamide + Diphosphate (R05222, EC 2.7.7.62). Catalysed by adenosylcobinamide kinase / adenosylcobinamide-phosphate guanylyltransferase: B1H19_12770.
Step 6: New starting compound: Dimethylbenzimidazole => N1-(5-Phospho-alpha-D-ribosyl)-5,6-dimethylbenzimidazole. Nicotinate D-ribonucleotide + Dimethylbenzimidazole <=> Nicotinate + N1-(5-Phospho-alpha-D-ribosyl)-5,6-dimethylbenzimidazole + H+ (R04148, EC 2.4.2.21). Catalysed by nicotinate-nucleotide--dimethylbenzimidazole phosphoribosyltransferase: B1H19_09750, B1H19_12780.
Step 7: N1-(5-Phospho-alpha-D-ribosyl)-5,6-dimethylbenzimidazole => alpha-Ribazole. N1-(5-Phospho-alpha-D-ribosyl)-5,6-dimethylbenzimidazole + H2O <=> alpha-Ribazole + Orthophosphate (R04594, EC 3.1.3.73). Catalysed by ribonuclease H / adenosylcobalamin/alpha-ribazole phosphatase: B1H19_13335.
Step 8: Adenosine-GDP-cobinamide + alpha-Ribazole => Cobamide coenzyme. Cobamide coenzyme + GMP <=> Adenosine-GDP-cobinamide + alpha-Ribazole (R05223, EC 2.7.8.26). Catalysed by adenosylcobinamide-GDP ribazoletransferase: B1H19_12795.

Heme biosynthesis, bacteria, glutamyl-tRNA => coproporphyrin III => heme (module M00926, complete in this genome)
Step 1: L-Glutamyl-tRNA(Glu) => (S)-4-Amino-5-oxopentanoate. Reaction R04109 (B1H19_19680), as in step 2 of module M00121.
Step 2: (S)-4-Amino-5-oxopentanoate => 5-Aminolevulinate. Reaction R02272 (B1H19_04570, B1H19_19540), as in step 3 of module M00121.
Step 3: 5-Aminolevulinate => Porphobilinogen. Reaction R00036 (B1H19_19655), as in step 4 of module M00121.
Step 4: Porphobilinogen => Hydroxymethylbilane. Reaction R00084 (B1H19_19675, B1H19_07170), as in step 5 of module M00121.
Step 5: Hydroxymethylbilane => Uroporphyrinogen III. Reaction R03165 (B1H19_16370, B1H19_19670), as in step 6 of module M00121.
Step 6: Uroporphyrinogen III => Coproporphyrinogen III. Reaction R03197 (B1H19_30530), as in step 7 of module M00121.
Step 7: Coproporphyrinogen III => Coproporphyrin III. Coproporphyrinogen III + 3 Oxygen <=> Coproporphyrin III + 3 Hydrogen peroxide (R04178, EC 1.3.3.15). Catalysed by protoporphyrinogen/coproporphyrinogen III oxidase: B1H19_30545.
Step 8: Coproporphyrin III => Fe-coproporphyrin III. Fe-coproporphyrin III + 2 H+ <=> Coproporphyrin III + Fe2+ (R11329, EC 4.99.1.9). Catalysed by protoporphyrin/coproporphyrin ferrochelatase: B1H19_29955.
Step 9: Fe-coproporphyrin III => Heme. Fe-coproporphyrin III + 2 Hydrogen peroxide <=> Heme + 2 CO2 + 4 H2O (R11522, EC 1.3.98.5). Catalysed by hydrogen peroxide-dependent heme synthase: B1H19_30550.

Siroheme biosynthesis, glutamyl-tRNA => siroheme (module M00846, complete in this genome)
Step 1: L-Glutamyl-tRNA(Glu) => (S)-4-Amino-5-oxopentanoate. Reaction R04109 (B1H19_19680), as in step 2 of module M00121.
Step 2: (S)-4-Amino-5-oxopentanoate => 5-Aminolevulinate. Reaction R02272 (B1H19_04570, B1H19_19540), as in step 3 of module M00121.
Step 3: 5-Aminolevulinate => Porphobilinogen. Reaction R00036 (B1H19_19655), as in step 4 of module M00121.
Step 4: Porphobilinogen => Hydroxymethylbilane. Reaction R00084 (B1H19_19675, B1H19_07170), as in step 5 of module M00121.
Step 5: Hydroxymethylbilane => Uroporphyrinogen III. Reaction R03165 (B1H19_16370, B1H19_19670), as in step 6 of module M00121.
Step 6: Uroporphyrinogen III => Precorrin 2. 2 S-Adenosyl-L-methionine + Uroporphyrinogen III <=> 2 S-Adenosyl-L-homocysteine + Precorrin 2 (R03194, EC 2.1.1.107). Catalysed by uroporphyrin-III C-methyltransferase / precorrin-2 dehydrogenase / sirohydrochlorin ferrochelatase: B1H19_09745; uroporphyrinogen III methyltransferase / synthase: B1H19_19670.
Step 7: Precorrin 2 => Sirohydrochlorin. Precorrin 2 + NAD+ <=> Sirohydrochlorin + NADH + H+ (R03947, EC 1.3.1.76). Catalysed by uroporphyrin-III C-methyltransferase / precorrin-2 dehydrogenase / sirohydrochlorin ferrochelatase: B1H19_09745.
Step 8: Sirohydrochlorin => Siroheme. Siroheme + 2 H+ <=> Fe2+ + Sirohydrochlorin (R02864, EC 4.99.1.4). Catalysed by uroporphyrin-III C-methyltransferase / precorrin-2 dehydrogenase / sirohydrochlorin ferrochelatase: B1H19_09745.

Cobalamin biosynthesis, anaerobic, uroporphyrinogen III => sirohydrochlorin => cobyrinate a,c-diamide (module M00924, partly present)
Step 1: Uroporphyrinogen III => Precorrin 2. Reaction R03194 (B1H19_09745, B1H19_19670), as in step 6 of module M00846.
Step 2: Precorrin 2 => Sirohydrochlorin. Reaction R03947 (B1H19_09745), as in step 7 of module M00846.
Step 3: Sirohydrochlorin => Cobalt-sirohydrochlorin. Sirohydrochlorin + Cobalt ion <=> Cobalt-sirohydrochlorin + 2 H+ (R05807, EC 4.99.1.3). Catalysed by sirohydrochlorin cobaltochelatase: B1H19_11395.
Step 4: Cobalt-sirohydrochlorin => Cobalt-factor III. Cobalt-sirohydrochlorin + S-Adenosyl-L-methionine <=> Cobalt-factor III + S-Adenosyl-L-homocysteine (R05808, EC 2.1.1.151). Catalysed by precorrin-2 C20-methyltransferase / precorrin-3B C17-methyltransferase: B1H19_20655.
Step 5: Cobalt-factor III => Cobalt-precorrin 4. Reaction R11580. No gene is listed for this step.
Step 6: Cobalt-precorrin 4 => Cobalt-precorrin 5A. Cobalt-precorrin 4 + S-Adenosyl-L-methionine <=> Cobalt-precorrin 5A + S-Adenosyl-L-homocysteine (R05810, EC 2.1.1.271). Catalysed by precorrin-4/cobalt-precorrin-4 C11-methyltransferase: B1H19_20715.
Step 7: Cobalt-precorrin 5A => Cobalt-precorrin 5B. Cobalt-precorrin 5A + H2O <=> Cobalt-precorrin 5B + Acetaldehyde (R07772, EC 3.7.1.12). Catalysed by cobalt-precorrin 5A hydrolase: B1H19_11390.
Step 8: Cobalt-precorrin 5B => Cobalt-precorrin 6. Cobalt-precorrin 5B + S-Adenosyl-L-methionine <=> Cobalt-precorrin 6 + S-Adenosyl-L-homocysteine (R07773, EC 2.1.1.195). Catalysed by cobalt-precorrin-5B (C1)-methyltransferase: B1H19_20700.
Step 9: Cobalt-precorrin 6 => Cobalt-dihydro-precorrin 6. Cobalt-precorrin 6 + NADH + H+ <=> Cobalt-dihydro-precorrin 6 + NAD+ (R05812, EC 1.3.1.106). Catalysed by precorrin-6A/cobalt-precorrin-6A reductase: B1H19_20695.
Step 10: Cobalt-dihydro-precorrin 6 => Cobalt-precorrin 7. Cobalt-dihydro-precorrin 6 + S-Adenosyl-L-methionine <=> Cobalt-precorrin 7 + S-Adenosyl-L-homocysteine + CO2 (R07774, EC 2.1.1.196). Catalysed by precorrin-6B C5,15-methyltransferase / cobalt-precorrin-6B C5,C15-methyltransferase: B1H19_09755, B1H19_20720.
Step 11: Cobalt-precorrin 7 => Cobalt-precorrin 8. Cobalt-precorrin 7 + S-Adenosyl-L-methionine <=> Cobalt-precorrin 8 + S-Adenosyl-L-homocysteine (R07775, EC 2.1.1.289). Catalysed by precorrin-6B C5,15-methyltransferase / cobalt-precorrin-6B C5,C15-methyltransferase: B1H19_09755, B1H19_20720.
Step 12: Cobalt-precorrin 8 <=> Cobyrinate (R05814, EC 5.4.99.60). Catalysed by precorrin-8X/cobalt-precorrin-8 methylmutase: cobH (B1H19_20650).
Step 13: Cobyrinate => Cob(II)yrinate a,c diamide. Cobyrinate + 2 L-Glutamine + 2 ATP + 2 H2O <=> Cob(II)yrinate a,c diamide + 2 L-Glutamate + 2 ADP + 2 Orthophosphate (R05815, EC 6.3.5.11). Catalysed by cobyrinic acid a,c-diamide synthase: B1H19_11385.

Cobalamin biosynthesis, aerobic, uroporphyrinogen III => precorrin 2 => cobyrinate a,c-diamide (module M00925, partly present)
Step 1: Uroporphyrinogen III => Precorrin 2. Reaction R03194 (B1H19_09745, B1H19_19670), as in step 6 of module M00846.
Step 2: Precorrin 2 => Precorrin 3A. S-Adenosyl-L-methionine + Precorrin 2 <=> S-Adenosyl-L-homocysteine + Precorrin 3A + H+ (R03948, EC 2.1.1.130). Catalysed by precorrin-2 C20-methyltransferase / precorrin-3B C17-methyltransferase: B1H19_20655.
Step 3: Precorrin 3A => Precorrin 3B. Precorrin 3A + Oxygen + NADH + H+ <=> Precorrin 3B + NAD+ + H2O (R05217, EC 1.14.13.83). Catalysed by precorrin-3B synthase: B1H19_20645.
Step 4: Precorrin 3B => Precorrin 4. S-Adenosyl-L-methionine + Precorrin 3B <=> S-Adenosyl-L-homocysteine + Precorrin 4 (R05180, EC 2.1.1.131). Catalysed by precorrin-2 C20-methyltransferase / precorrin-3B C17-methyltransferase: B1H19_20655.
Step 5: Precorrin 4 => Precorrin 5. S-Adenosyl-L-methionine + Precorrin 4 <=> S-Adenosyl-L-homocysteine + Precorrin 5 (R05181, EC 2.1.1.133). Catalysed by precorrin-4/cobalt-precorrin-4 C11-methyltransferase: B1H19_20715.
Step 6: Precorrin 5 => Precorrin 6X. Reaction R05219. No gene is listed for this step.
Step 7: Precorrin 6X => Precorrin 6Y. Precorrin 6Y + NADP+ <=> Precorrin 6X + NADPH + H+ (R05150, EC 1.3.1.54). Catalysed by precorrin-6A/cobalt-precorrin-6A reductase: B1H19_20695.
Step 8: Precorrin 6Y => Precorrin 8X. 2 S-Adenosyl-L-methionine + Precorrin 6Y <=> 2 S-Adenosyl-L-homocysteine + Precorrin 8X + CO2 (R05149, EC 2.1.1.132). Catalysed by precorrin-6B C5,15-methyltransferase / cobalt-precorrin-6B C5,C15-methyltransferase: B1H19_09755, B1H19_20720.
Step 9: Precorrin 8X <=> Hydrogenobyrinate (R05177, EC 5.4.99.61). Catalysed by precorrin-8X/cobalt-precorrin-8 methylmutase: cobH.
Step 10: Hydrogenobyrinate => Hydrogenobyrinate a,c diamide. Hydrogenobyrinate + 2 L-Glutamine + 2 ATP + 2 H2O <=> Hydrogenobyrinate a,c diamide + 2 Orthophosphate + 2 L-Glutamate + 2 ADP (R05224, EC 6.3.5.9). Catalysed by cobyrinic acid a,c-diamide synthase: B1H19_11385.
Step 11: Hydrogenobyrinate a,c diamide => Cob(II)yrinate a,c diamide. Hydrogenobyrinate a,c diamide + Cobalt ion + ATP + H2O <=> Cob(II)yrinate a,c diamide + Orthophosphate + ADP + H+ (R05227, EC 6.6.1.2). Catalysed by cobaltochelatase CobN: B1H19_20640.

Further reactions
  Cob(I)yrinate a,c diamide => Adenosyl cobyrinate a,c diamide. Cob(I)yrinate a,c diamide + ATP <=> Adenosyl cobyrinate a,c diamide + Triphosphate (R05220, EC 2.5.1.17). Catalysed by cob(I)alamin adenosyltransferase: B1H19_27560; cob(I)alamin adenosyltransferase: B1H19_11380.
  Uroporphyrinogen I => Coproporphyrinogen I. Uroporphyrinogen I <=> Coproporphyrinogen I + 4 CO2 (R04972, EC 4.1.1.37). Catalysed by uroporphyrinogen decarboxylase: B1H19_30530.
  Protoporphyrin => Magnesium protoporphyrin. ATP + Protoporphyrin + Magnesium cation + H2O <=> ADP + Orthophosphate + Magnesium protoporphyrin + 2 H+ (R03877, EC 6.6.1.1). Catalysed by magnesium chelatase subunit D: B1H19_11375.
  Fe2+ => Fe3+. Oxygen + 4 Fe2+ + 4 H+ <=> 4 Fe3+ + 2 H2O (R00078, EC 1.16.3.1). Catalysed by bacterioferritin: B1H19_12495; multicopper oxidase: B1H19_33395, B1H19_13110.
  Biliverdin => Bilirubin. Bilirubin + Oxidised coenzyme F420-(gamma-Glu)n <=> Biliverdin + Reduced coenzyme F420-(gamma-Glu)n (R12481, EC 1.3.98.-). Catalysed by F420H(2)-dependent biliverdin reductase: B1H19_20270.
  Heme => Heme O. Heme + H2O + trans,trans-Farnesyl diphosphate <=> Heme O + Diphosphate (R07411, EC 2.5.1.141). Catalysed by heme o synthase: B1H19_11605.
  Heme O => Heme A. Heme O + H2O + 2 Acceptor <=> Heme A + 2 Reduced acceptor (R07412, EC 1.17.99.9). Catalysed by heme a synthase: B1H19_11590.
  Heme => Biliverdin + Fe2+. Heme + 6 Reduced ferredoxin + 3 Oxygen + 6 H+ <=> Biliverdin + Fe2+ + CO + 6 Oxidized ferredoxin + 3 H2O (R11579, EC 1.14.15.20). Catalysed by heme oxygenase (biliverdin-producing, ferredoxin): B1H19_13225.
  Cob(I)alamin => Cobamide coenzyme. ATP + Cob(I)alamin <=> Triphosphate + Cobamide coenzyme (R01492, EC 2.5.1.17). Catalysed by cob(I)alamin adenosyltransferase: B1H19_27560; cob(I)alamin adenosyltransferase: B1H19_11380.
  Cobinamide => Adenosyl cobinamide. ATP + Cobinamide <=> Triphosphate + Adenosyl cobinamide (R07268, EC 2.5.1.17). Catalysed by cob(I)alamin adenosyltransferase: B1H19_27560; cob(I)alamin adenosyltransferase: B1H19_11380.

Compounds on the reference map, across all species
L-Glutamate; Heme; Glycine; L-Threonine; Cobamide coenzyme; 5-Aminolevulinate; Bilirubin; Biliverdin; Cytochrome c; Cob(II)alamin; Siroheme; Cob(I)alamin; Porphobilinogen; Aquacob(III)alamin; Hydroxymethylbilane; Uroporphyrinogen III; Protoporphyrinogen IX; Hemoglobin; Chlorophyllide; Protoporphyrin; Precorrin 2; Uroporphyrin III; 4,5-Dioxopentanoate; Cyanocobalamin; Protochlorophyllide; L-Glutamyl-tRNA(Glu); Transferrin[Fe(II)]2; Dimethylbenzimidazole; Transferrin[Fe(III)]2; (R)-1-Aminopropan-2-ol; Coproporphyrinogen III; Aminoimidazole ribotide; Magnesium protoporphyrin; (S)-4-Amino-5-oxopentanoate; D-1-Aminopropan-2-ol O-phosphate; Magnesium protoporphyrin monomethyl ester; N1-(5-Phospho-alpha-D-ribosyl)-5,6-dimethylbenzimidazole; Chlorophyll a; Chlorophyll b; Uroporphyrinogen I; Uroporphyrin I; Coproporphyrinogen I; Coproporphyrin I; Coproporphyrin III; Precorrin 3A; Cobyrinate; Cobinamide; alpha-Ribazole; Coenzyme F430; Sirohydrochlorin; Apoferritin; Apotransferrin; Oxyhemoglobin; Myoglobin; Cytochrome a; Catalase; Peroxidase; (3Z)-Phycocyanobilin; Bilirubin beta-diglucuronide; L-Urobilinogen; I-Urobilinogen; D-Urobilinogen; L-Urobilin; Urobilin; D-Urobilin; Pheophytin a; Bacteriopheophytin; (3Z)-Phycoerythrobilin; (3Z)-Phytochromobilin; Precorrin 6Y; Precorrin 6X; Hydrogenobyrinate; Precorrin 3B; Precorrin 4; Precorrin 8X; Precorrin 5; Hydrogenobyrinate a,c diamide; Cob(II)yrinate a,c diamide; Cob(I)yrinate a,c diamide; Adenosyl cobyrinate a,c diamide; Adenosyl cobyrinate hexaamide; Adenosyl cobinamide; Adenosyl cobinamide phosphate; Adenosine-GDP-cobinamide; Bacteriochlorophyll a; Bacteriochlorophyll b; Cobalt-sirohydrochlorin; Cobalt-precorrin 4; Cobalt-precorrin 6; Cobalt-dihydro-precorrin 6; Cobalt-precorrin 8; 15,16-Dihydrobiliverdin; 13(1)-Hydroxy-magnesium-protoporphyrin IX 13-monomethyl ester; 13(1)-Oxo-magnesium-protoporphyrin IX 13-monomethyl ester; Divinylprotochlorophyllide; Divinyl chlorophyllide a; Divinylchlorophyll a; Zn-Bacteriochlorophyll a; L-Threonine O-3-phosphate; Fe2+; Fe3+; Heme A; Heme O; Cobalt-precorrin 5A; Cobalt-precorrin 5B; Cobalt-precorrin 7; 7(1)-Hydroxychlorophyllide a; Chlorophyllide b; Cobalt-factor III; Pheophorbide a; Red chlorophyll catabolite; Pyropheophorbide a; Primary fluorescent chlorophyll catabolite; 7(1)-Hydroxychlorophyll a; 3-Vinylbacteriochlorophyllide a; 3-Hydroxyethylbacteriochlorophyllide a; 3-Hydroxyethylchlorophyllide a; Bacteriochlorophyllide a; Bacteriochlorophyllide b; 8-Ethyl-12-methyl-3-vinylbacteriochlorophyllide d; Bacteriochlorophyllide d; Bacteriochlorophyllide c; Bacteriochlorophyll d; Bacteriochlorophyll c; Ferritin; 5-Oxo-delta-bilirubin; Geranylgeranyl bacteriochlorophyllide a; Fe-coproporphyrin III; 8,12-Diethyl-3-vinylbacteriochlorophyllide d; 12-Ethyl-8-propyl-3-vinylbacteriochlorophyllide d; 12-Ethyl-8-isobutyl-3-vinylbacteriochlorophyllide d; 8-Ethyl-12-methylbacteriochlorophyllide d; 8,12-Diethylbacteriochlorophyllide d; 12-Ethyl-8-propylbacteriochlorophyllide d; 12-Ethyl-8-isobutylbacteriochlorophyllide d; Geranylgeranyl bacteriochlorophyllide b; Nickel-sirohydrochlorin; Nickel-sirohydrochlorin a,c-diamide; 15,17(3)-Seco-F430-17(3)-acid; Bacteriochlorophyllide e; Biliverdin-IX-delta; Biliverdin-IX-beta; 5-Hydroxybenzimidazole; 12,18-Didecarboxysiroheme; Dihydro-heme d1; Heme d1; 5-Methoxybenzimidazole; 5-Methoxy-6-methylbenzimidazole

Modules complete in this genome
  Heme biosynthesis, plants and bacteria, glutamate => heme (M00121)
  Cobalamin biosynthesis, cobyrinate a,c-diamide => cobalamin (M00122)
  Siroheme biosynthesis, glutamyl-tRNA => siroheme (M00846)
  Heme biosynthesis, bacteria, glutamyl-tRNA => coproporphyrin III => heme (M00926)

Related pathways
  Purine metabolism; Alanine, aspartate and glutamate metabolism; Glycine, serine and threonine metabolism; Riboflavin metabolism
